Alanine and Aspartate Metabolism in Alteromonas confluentis KCTC 42603
Subsystem of EMBL GEMs Alteromonas confluentis KCTC 42603, a genome-scale metabolic model of Alteromonas confluentis KCTC 42603. It holds 7 reactions and 10 genes.
The model file names no subsystems; reactions are grouped by the subsystem or pathway that their identifiers have in BiGG, VMH, KEGG or MetaCyc, so a group may be only a fragment of its pathway.

reaction | equation | compartment | EC | gene rule | PMID
ALAR: Alanine racemase | L-Alanine ⇌ D-Alanine | cytosol | 5.1.1.1 | WP_070126591.1 | -
ALATA_L: L-alanine transaminase | 2-Oxoglutarate + L-Alanine ⇌ L-Glutamate + Pyruvate | cytosol | 2.6.1.2 | WP_070123588.1 or WP_070126424.1 or WP_070127771.1 | -
ASPTA: Aspartate transaminase | 2-Oxoglutarate + L-Aspartate ⇌ L-Glutamate + Oxaloacetate | cytosol | 2.6.1.1 | WP_070126424.1 or WP_070127255.1 or WP_070127748.1 | -
ASADi: Aspartate semialdehyde dehydrogenase  irreversible | 4-Phospho-L-aspartate + H+ + Nicotinamide adenine dinucleotide phosphate - reduced → L-Aspartate 4-semialdehyde + Nicotinamide adenine dinucleotide phosphate + Phosphate | cytosol | 1.2.1.11 | WP_070126338.1 | -
ASNNpp: L-asparaginase | L-Asparagine + H2O → L-Aspartate + Ammonium | periplasm | 3.5.1.38 | WP_070124203.1 | -
ASNN: L-asparaginase | L-Asparagine + H2O → L-Aspartate + Ammonium | cytosol | 3.5.1.38 | WP_070123267.1 or WP_070124203.1 | -
ASNS1: Asparagine synthase (glutamine-hydrolysing) | L-Aspartate + ATP + L-Glutamine + H2O → AMP + L-Asparagine + L-Glutamate + H+ + Diphosphate | cytosol | 6.3.5.4 | WP_070123665.1 | -